L-tyrosine biosynthesis in Plenodomus tracheiphilus IPT5

Class: Amino-acid biosynthesis. Proteins placed by automatic annotation (unreviewed entries).

Sub-pathway: (4-hydroxyphenyl)pyruvate from prephenate (NADP(+) route)
Step 1 of 1: prephenate dehydrogenase (NADP(+)) (EC 1.3.1.13). Genes: T440DRAFT_466375 (A0A6A7BC08)
  prephenate + NADP(+) = 3-(4-hydroxyphenyl)pyruvate + CO2 + NADPH [RHEA:21640]
